Organism: Paracoccidioides lutzii. Proteins placed by automatic annotation (unreviewed entries).

Sub-pathway: succinate from succinyl-CoA (ligase route)
Step 1 of 1: succinate--CoA ligase (ADP-forming) (EC 6.2.1.5). Genes: PAAG_00417 (C1GPH2), PAAG_01463 (C1GSG8)
  succinate + ATP + CoA = succinyl-CoA + ADP + phosphate [RHEA:17661]

Sub-pathway: fumarate from succinate (eukaryal route)
Step 1 of 1: succinate dehydrogenase (EC 1.3.5.1). Genes: PAAG_01725 (C1GT80), PAAG_04238 (C1H0E4), PAAG_06103 (C1H5Z3)
  a quinone + succinate = fumarate + a quinol [RHEA:40523]

Pathway: tricarboxylic acid cycle (carbohydrate metabolism) in Paracoccidioides lutzii.
